DNA replication in Sphingomonas zeae

Class: Genetic information processing. Proteins placed by automatic annotation (unreviewed entries).

Member: ribonucleoside-diphosphate reductase (EC 1.17.4.1). Genes: HP438_08775 (A0A7Y6B429), HP438_08795 (A0A7Y6B431)
  a 2'-deoxyribonucleoside 5'-diphosphate + [thioredoxin]-disulfide + H2O = a ribonucleoside 5'-diphosphate + [thioredoxin]-dithiol [RHEA:23252]
